Organism: Sesamum indicum
Source: PlantRegMap
Method: promoter scan with the factor's binding motif, no further support

Genes with the motif in their promoter (223):
LOC105172449, LOC105169737, LOC105169981, LOC105172331, LOC105171393, LOC105169177, LOC105159111, LOC105167491, LOC105171288, LOC105163469, LOC105176592, LOC105175165, LOC105167057, LOC105173836, LOC105162891, LOC105160135, TRNAP-UGG, LOC105168469, LOC105170316, LOC105162619, LOC105172555, LOC105174859, LOC105170817, LOC105167885, LOC105173044,
LOC105169429, LOC105170414, LOC105160686, LOC105161407, LOC105170093, LOC105160478, LOC105157181, LOC105157114, TRNAQ-CUG, LOC105159748, LOC105168023, LOC105156936, LOC105170534, LOC105166886, LOC105171518, LOC105178075, LOC105171563, LOC105158258, LOC105160106, LOC105162340, LOC105180175, LOC105163750, LOC105177627, LOC105175747, LOC105173532,
LOC105178079, LOC105161824, LOC105157352, LOC105180281, LOC105176910, LOC105178697, LOC105155473, LOC105176171, LOC105166476, LOC105178700, LOC105168593, LOC105159040, LOC105155976, LOC105162092, LOC105160641, LOC105162577, LOC105173105, LOC105169664, LOC105168425, LOC105161703, LOC105155369, LOC105169229, LOC105174554, LOC105168728, LOC105155597,
LOC105168412, LOC105176712, LOC105172620, LOC105177145, LOC105165119, LOC105165220, LOC105173164, LOC105175344, LOC105176467, LOC105172634, LOC105156369, LOC105170713, LOC105164818, LOC105172706, LOC105163339, LOC105180017, LOC105157302, LOC105166231, LOC105160965, LOC105175204, LOC105173789, LOC105173938, LOC105158094, LOC105179824, LOC105172220,
LOC105170658, LOC105168702, LOC105156305, LOC105175198, LOC105174911, LOC105179022, LOC105172347, LOC105160528, LOC105162185, LOC105175884, LOC105173834, LOC105173511, LOC105174827, LOC105179975, LOC105159917, LOC105175458, LOC105166395, LOC105176261, LOC105159562, LOC105166254, LOC105175748, LOC105174778, LOC105159582, LOC105158302, LOC105173896,
LOC105172024, LOC105164562, LOC105171608, LOC105174728, LOC105174347, LOC105178656, LOC105165436, LOC105164469, LOC105171740, LOC105162190, LOC105173487, LOC105171859, LOC105164110, LOC105158437, LOC105168142, LOC105176783, TRNAD-GUC, LOC105169106, LOC105163688, LOC105162448, LOC105161419, LOC105164723, LOC105172213, LOC105165292, LOC105161170,
LOC105176946, LOC105155595, LOC105174600, LOC105170205, LOC105160434, LOC105163517, LOC105175531, LOC105168248, LOC105162966, LOC105167918, LOC105158563, LOC105161636, LOC105165853, LOC105179665, LOC105178891, LOC105157826, LOC105168526, LOC105179951, LOC105179348, LOC105164536, LOC105166598, LOC105165074, LOC105168083, LOC105176150, LOC105159787,
LOC105157047, LOC105166365, LOC105170691, LOC105171435, LOC105175795, LOC105164283, LOC105157592, LOC105166678, LOC105169752, LOC105167851, LOC105172029, LOC105173706, LOC105170639, LOC105177447, LOC105174770, LOC105155319, LOC105171991, LOC105173497, LOC105163548, LOC105166812, LOC105160665, LOC105164094, LOC105177237, LOC105157972, LOC105163557,
LOC105165350, LOC105170000, LOC105157839, LOC105165266, LOC105178753, LOC105173512, LOC105173806, LOC105157421, LOC105172891, LOC105164514, LOC105158469, LOC105161645, LOC105176965, LOC105175527, LOC105172159, LOC105173697, LOC105170905, LOC105173043, LOC105158774, LOC105166764, LOC105172215, LOC105170387, LOC105170865

Regulon: LOC105159980 targets
Product: NAC domain-containing protein 2
